Pathway: Teichoic acid biosynthesis - Providencia zhijiangensis
KEGG pathway pzj00552
Organism: Providencia zhijiangensis (Prokaryotes > Bacteria > Enterobacteria > Providencia)
Genes are placed on KEGG's reference pathway by orthology. The organism may not use every step.
Only part of this genome's gene assignments is listed here.
Class: Metabolism > Glycan biosynthesis and metabolism

Teichoic acids (TAs) are a class of cell surface glycopolymers found in the cell wall of Gram-positive bacteria. They are anionic polymers consisting of glycerol phosphate (GroP) or ribitol phosphate (RboP) repeat units linked by phosphodiester bonds. There are two types of teichoic acids: wall teichoic acid (WTA), which is attached to peptidoglycan by a disaccharide linkage unit, and lipoteichoic acid (LTA), which is attached to the plasma membrane by the Glc-DAG anchor. The repat units of both WTA and LTA may further be modified by glycosyl residues and/or D-alanine esters, generating structural variations.

## Reactions
- di-trans,poly-cis-Undecaprenyl diphosphate => di-trans,poly-cis-Undecaprenyl phosphate. di-trans,poly-cis-Undecaprenyl diphosphate + H2O <=> di-trans,poly-cis-Undecaprenyl phosphate + Orthophosphate (R05627, EC 3.6.1.27). Catalysed by undecaprenyl-diphosphatase: ybjG (QS795_005240).
- UDP-N-acetyl-D-glucosamine + di-trans,poly-cis-Undecaprenyl phosphate => N-Acetyl-alpha-D-glucosaminyl-diphospho-ditrans,octacis-undecaprenol. UDP-N-acetyl-D-glucosamine + di-trans,poly-cis-Undecaprenyl phosphate <=> N-Acetyl-alpha-D-glucosaminyl-diphospho-ditrans,octacis-undecaprenol + UMP (R12859, EC 2.7.8.33). Catalysed by UDP-GlcNAc:undecaprenyl-phosphate/decaprenyl-phosphate GlcNAc-1-phosphate transferase: wecA (QS795_016375).
